Sulfur relay system - Cryobacterium sp. LW097
KEGG pathway cry04122
Organism: Cryobacterium sp. LW097 (Prokaryotes > Bacteria > Actinomycetota > Cryobacterium)
The steps and any description are KEGG's general ones. This genome's genes are matched to them by orthology.
Class: Genetic Information Processing > Folding, sorting and degradation

Interactions and regulation (reference wiring, genes placed by orthology):
- Key: -> activation, -| inhibition, => induced expression, =| repressed expression, --- binding, -+- dissociation, ..> indirect effect, -/- lost interaction, ... state change.
- B7495_04525 [iscS]/B7495_10055 [iscS] -> B7495_09380 [TST]/B7495_13190 [TST]
- B7495_07190 [moaD] --- B7495_07200 [moeZR]/B7495_13730 [moeZR]
- B7495_07190 [moaD] -> B7495_07165 [MOCS2B]
- B7495_04525 [iscS]/B7495_10055 [iscS] -> B7495_07200 [moeZR]/B7495_13730 [moeZR]

Genes:
- B7495_04525: cysteine desulfurase [K04487; EC 2.8.1.7]
- B7495_10055: cysteine desulfurase NifS [K04487; EC 2.8.1.7]
- B7495_09380: sulfurtransferase [K01011; EC 2.8.1.1, 2.8.1.2]
- B7495_13190: sulfurtransferase [K01011; EC 2.8.1.1, 2.8.1.2]
- B7495_10050: tRNA 2-thiouridine(34) synthase MnmA [K00566; EC 2.8.1.13]
- B7495_07165: molybdenum cofactor biosynthesis protein MoaE [K03635; EC 2.8.1.12]
- moaA (B7495_16030): GTP 3',8-cyclase MoaA [K03639; EC 4.1.99.22]
- B7495_07190: molybdopterin synthase sulfur carrier subunit [K03636]
- B7495_07200: adenylyltransferase/sulfurtransferase MoeZ [K21147; EC 2.7.7.80, 2.7.7.-, 2.8.1.11, 2.8.1.-]
- B7495_13730: molybdopterin biosynthesis protein MoeB [K21147; EC 2.7.7.80, 2.7.7.-, 2.8.1.11, 2.8.1.-]
- moaC (B7495_07175): cyclic pyranopterin monophosphate synthase MoaC [K03637; EC 4.6.1.17]
